L-phenylalanine degradation in Pustulibacterium marinum

Class: Amino-acid degradation. Proteins placed by automatic annotation (unreviewed entries).

Other members. Genes: SAMN05216480_11427 (A0A1I7IA22)
